Organism: Pedobacter terrae. Proteins placed by automatic annotation (unreviewed entries).

Sub-pathway: L-serine from 3-phospho-D-glycerate
Step 2 of 3: phosphoserine transaminase (EC 2.6.1.52). Genes: serC (SAMN05421827_101244, A0A1G7N7W9)
  O-phospho-L-serine + 2-oxoglutarate = 3-phosphooxypyruvate + L-glutamate [RHEA:14329]
  4-(phosphooxy)-L-threonine + 2-oxoglutarate = (R)-3-hydroxy-2-oxo-4-phosphooxybutanoate + L-glutamate [RHEA:16573]

Pathway: L-serine biosynthesis (amino-acid biosynthesis) in Pedobacter terrae.
